Trehalose biosynthesis in Streptomyces lydicamycinicus

Class: Glycan biosynthesis. Proteins placed by automatic annotation (unreviewed entries).

Member: trehalose-phosphatase (EC 3.1.3.12). Genes: otsB (TPA0598_01_00940, A0A0P4QZ97)
  alpha,alpha-trehalose 6-phosphate + H2O = alpha,alpha-trehalose + phosphate [RHEA:23420]
Other members. Genes: TPA0598_08_03550 (A0A0P4RCX3)
